L-leucine degradation I

Organism: Marchantia polymorpha
Source: MpolymorphaCyc enzyme list, placed on PMN pathways by enzyme name (computationally predicted pathway/genome database)

Identifier: LEU-DEG2-PWY
Pathway class: L-leucine Degradation
Evidence in the reference record: computational

Summary (from the reference record of this pathway):
In plants the branched-chain amino acids, leucine, isoleucine and valine, can be broken down. The end products of the catabolic pathways, acetyl-CoA, propionyl-CoA and acetoacetate, enter the TCA cycle to generate energy. The branched-chain amino acids promote their own degradations, but only during seed germination, senescence, or under sugar starvation. It suggests the degradation pathways provide alternative carbon sources for the plant during severe conditions. In addition, the branched-chain amino acids and their derived alpha-keto acids are cytotoxic. Thus the degradation pathways may be an important detoxification mechanism to prevent their build-up. Degradation of the three branched-chain amino acids shares the same enzymes for the initial steps. All the Arabidopsis enzymes for leucine degradation have been detected in mitochondria [PMID 14764908], suggesting a mitochondrial location of the pathway. A few later step enzymes for isoleucine and valine degradation were not detected in this organelle. Rather, they were found in peroxisomes. It is possible that the degradation of isoleucine and valine spans mitochondria and peroxisomes in Arabidopsis [PMID 14764908]. In some other plants including mung bean and sunflower, isolated peroxisomes can convert labeled branched-chain amino acids to propionyl- and acetyl-CoAs. It indicates peroxisomes could be the sole location of branched-chain amino acid degradation pathways in certain species [PMID 16666252, 16667190].

Steps:
1. L-leucine + 2-oxoglutarate <=> L-glutamate + 4-methyl-2-oxopentanoate (EC 2.6.1.6, 2.6.1.42; BRANCHED-CHAINAMINOTRANSFERLEU-RXN)
   enzyme: leucine transaminase, encoded by Mapoly0063s0060, Mapoly0006s0260, Mapoly0016s0023
2. 4-methyl-2-oxopentanoate + coenzyme A + NAD+ => isovaleryl-CoA + CO2 + NADH (EC 1.2.1.25; 2KETO-4METHYL-PENTANOATE-DEHYDROG-RXN)
   no enzyme is linked to this step in the database
3. isovaleryl-CoA + an oxidized electron-transfer flavoprotein + H+ => 3-methylcrotonyl-CoA + a reduced electron-transfer flavoprotein (EC 1.3.8.4; RXN0-2301)
   enzyme: isovaleryl-CoA dehydrogenase, encoded by Mapoly0079s0031
4. 3-methylcrotonyl-CoA + hydrogen carbonate + ATP => 3-methylglutaconyl-CoA + ADP + phosphate + H+ (EC 6.4.1.4; METHYLCROTONYL-COA-CARBOXYLASE-RXN)
   enzyme: 3-methylcrotonyl-CoA carboxylase, encoded by Mapoly0187s0016, Mapoly0009s0150
5. H2O + 3-methylglutaconyl-CoA => (S)-3-hydroxy-3-methylglutaryl-CoA (EC 4.2.1.18; METHYLGLUTACONYL-COA-HYDRATASE-RXN)
   enzyme: methylglutaconyl-CoA hydratase, encoded by Mapoly0034s0004
6. (S)-3-hydroxy-3-methylglutaryl-CoA => acetoacetate + acetyl-CoA (EC 4.1.3.4; HYDROXYMETHYLGLUTARYL-COA-LYASE-RXN)
   enzyme: hydroxymethylglutaryl-CoA lyase, encoded by Mapoly0141s0013

Genes (8): Mapoly0063s0060, Mapoly0006s0260, Mapoly0016s0023, Mapoly0079s0031, Mapoly0187s0016, Mapoly0009s0150, Mapoly0034s0004, Mapoly0141s0013
